Organism: Caenorhabditis elegans
EC: 1.3.8.7
Copies in the complex: 2

## Function
This enzyme is specific for acyl chain lengths of 4 to 16.

## Reactions catalysed
Palmityl-CoA + electron-transfer flavoprotein => (2E)-Hexadecenoyl-CoA + Reduced electron-transfer flavoprotein

Enzyme or complex: Very long-chain specific acyl-CoA dehydrogenase, mitochondrial (Probable medium-chain specific acyl-CoA dehydrogenase 10, mitochondrial, acdh-10, UniProt Q22347)